Nucleotide excision repair - Cryptococcus deneoformans JEC21
KEGG pathway cne03420
Organism: Cryptococcus deneoformans JEC21 (Eukaryotes > Fungi > Basidiomycetes > Tremellomycetes)
The steps and any description are KEGG's general ones. This genome's genes are matched to them by orthology.
Class: Genetic Information Processing > Replication and repair

Nucleotide excision repair (NER) is a mechanism to recognize and repair bulky DNA damage caused by compounds, environmental carcinogens, and exposure to UV-light. In humans hereditary defects in the NER pathway are linked to at least three diseases: xeroderma pigmentosum (XP), Cockayne syndrome (CS), and trichothiodystrophy (TTD). The repair of damaged DNA involves at least 30 polypeptides within two different sub-pathways of NER known as transcription-coupled repair (TCR-NER) and global genome repair (GGR-NER). TCR refers to the expedited repair of lesions located in the actively transcribed strand of genes by RNA polymerase II (RNAP II). In GGR-NER the first step of damage recognition involves XPC-hHR23B complex together with XPE complex (in prokaryotes, uvrAB complex). The following steps of GGR-NER and TCR-NER are similar.

Genes
* CNC06510: ATP-dependent DNA helicase pcra, putative [K03657; EC 5.6.2.4]
* CNB03140: ubiquitin-protein ligase, putative [K03868; EC 2.3.2.32]
* CNG04260: ubiquitin-protein ligase, putative [K10609]
* CNG03940: conserved hypothetical protein [K10610]
* CND04530: hypothetical protein [K10838]
* CNA07500: uv excision repair protein rhp23, putative [K10839]
* CNE03720: DNA-directed RNA polymerase II largest subunit, putative [K03006; EC 2.7.7.6]
* CND03540: DNA-dependent RNA polymerase II RPB140, putative [K03010; EC 2.7.7.6]
* CNE05120: RNA polymerase II subunit 3, putative [K03011]
* CND05580: hypothetical protein [K03012]
* CNA07710: DNA-directed RNA polymerases II 24 kda polypeptide, putative [K03013]
* CNI01770: DNA-directed RNA polymerases I, II, and III polypeptide, putative [K03014]
* CND04750: conserved hypothetical protein [K03015]
* CNI02630: DNA-directed RNA polymerases I, II, and III 17.1 kda polypeptide, putative [K03016]
* CNL04765: hypothetical protein [K03017]
* CNB00680: DNA-directed RNA polymerases I, II, and III 8.3 kda polypeptide, putative [K03007]
* CNB02280: DNA-directed RNA polymerase II 13.3 kda polypeptide, putative [K03008]
* CNN01700: cyclin-dependent protein kinase, putative [K02202; EC 2.7.11.22, 2.7.11.23]
* CNF00950: transcription/repair factor TFIIH subunit Tfb3, putative [K10842]
* CNI01430: cyclin-dependent protein kinase regulator, putative [K06634]
* CNA05940: general RNA polymerase II transcription factor, putative [K10843; EC 5.6.2.4]
* CNA05570: general RNA polymerase II transcription factor, putative [K10844; EC 5.6.2.3]
* CNA06380: hypothetical protein [K10845]
* CNC03130: expressed protein [K03141]
* CNI01660: RNA polymerase II transcription factor, putative [K03142]
* CNM00130: hypothetical protein [K03143]
* CNN01190: hypothetical protein [K03144]
* CNA03100: single-stranded DNA specific endodeoxyribonuclease, putative [K10846]
* CNG01380: hydrophilic protein, putative [K10847]
* CND02690: damaged DNA binding protein, putative [K07466]
* CND04360: conserved hypothetical protein [K10739]
* CNB03040: single-stranded DNA binding protein 12k chain, putative [K10740]
* CNH01820: conserved hypothetical protein [K10848; EC 3.1.-.-]
* CNF01110: mating-type switching protein swi10, putative [K10849]
* CNK00560: delta DNA polymerase, putative [K02327; EC 2.7.7.7]
* CNB00780: DNA polymerase Delta, small subunit, putative [K02328]
* CNC00140: expressed protein [K03504]
* CNH02825: hypothetical protein [K03505]
* CNK01430: DNA polymerase epsilon, catalytic subunit a, putative [K02324; EC 2.7.7.7]
* CNF03830: epsilon DNA polymerase, putative [K02325; EC 2.7.7.7]
* CNM01210: expressed protein [K02326; EC 2.7.7.7]
* CNG03660: DNA polymerase epsilon p12 subunit (dna polymerase epsilon subunit 4), putative [K03506; EC 2.7.7.7]
* CNM00880: DNA polymerase processivity factor, putative [K04802]
* CNK01320: purine nucleotide binding protein, putative [K10754]
* CNH00770: activator 1 41 kda subunit, putative [K10755]
* CNG02470: Activator 1 40 kDa subunit, putative [K10755]
* CNN00630: DNA replication factor, putative [K10756]
* CNB04440: DNA clamp loader, putative [K10756]
* CNI04170: DNA ligase, putative [K10747; EC 6.5.1.1, 6.5.1.6, 6.5.1.7]

Related pathways
* RNA polymerase; Ubiquitin mediated proteolysis
